# RNA processing > organelle machinery > RNA modification > C-to-U RNA editing > PPR-type RNA editing factor activities > RNA editing factor (DYW2)

Organism: Cucumis sativus
Source: MapMan bin assignment (MapMan store resource 536)

Genes assigned to this bin (2):
- csav3_1g044660
- csav3_7g008660

Identifier: 16.6.2.2.4.18
Parent bin: RNA processing > organelle machinery > RNA modification > C-to-U RNA editing > PPR-type RNA editing factor activities
